Nitrate reduction (assimilation) in Nocardioides kongjuensis

Class: Nitrogen metabolism. Proteins placed by automatic annotation (unreviewed entries).

Member: assimilatory sulfite reductase (ferredoxin) (EC 1.8.7.1). Genes: BJ958_004183 (A0A852RGY7)
  hydrogen sulfide + 6 oxidized [2Fe-2S]-[ferredoxin] + 3 H2O = sulfite + 6 reduced [2Fe-2S]-[ferredoxin] + 7 H(+) [RHEA:23132]
